# Lysophosphatidic acid receptor 5 (Lysophosphatidic acid receptor 6, Lpar6, UniProt Q4G072)

Organism: Rattus norvegicus

## Function
Binds to oleoyl-L-alpha-lysophosphatidic acid (LPA). Intracellular cAMP is involved in the receptor activation. Important for the maintenance of hair growth and texture (By similarity).

## Reactions it takes part in
[Gα:Guanosine diphosphate:Gβγ:Lysophosphatidic acid receptor 5] => Gβγ + [Guanosine triphosphate:Gα] + [Lysophosphatidic acid:Lysophosphatidic acid receptor 5]

## Regulation
Lysophosphatidic acid activates (+) [Gα:Guanosine diphosphate:Gβγ:Lysophosphatidic acid receptor 5]